Multi-process regulation > circadian clock system > morning element regulation > activation factor (TCP20)
Oropetium thomaeum, MapMan bin assignment (PLAZA 5.0)

Identifier: 27.1.5.2
Parent bin: Multi-process regulation > circadian clock system > morning element regulation

Genes assigned to this bin (1):
- Ot_Chr3_g09818
